Pathway: Flagellar assembly - Candidatus Nitronauta litoralis
KEGG pathway nli02040
Organism: Candidatus Nitronauta litoralis (Prokaryotes > Bacteria > Nitrospinota > Nitronauta)
The steps and any description are KEGG's general ones. This genome's genes are matched to them by orthology.
Only part of this genome's gene assignments is listed here.
Class: Cellular Processes > Cell motility

[Genes]
- flgA (G3M70_05725): flagellar basal body P-ring formation protein FlgA [K02386]
- flgB (G3M70_17245): flagellar basal-body rod protein FlgB [K02387]
- flgC (G3M70_11855): flagellar basal-body rod protein FlgC [K02388]
- flgF (G3M70_05735): flagellar basal-body rod protein FlgF [K02391]
- flgK (G3M70_05690): flagellar hook-associated protein 1 [K02396]
- flgL (G3M70_05685): flagellar hook-associated protein 3 FlgL [K02397]
- flhA (G3M70_12930): flagellar biosynthesis protein FlhA [K02400]
- flhB (G3M70_12925): flagellar biosynthesis protein FlhB [K02401]
- G3M70_02550: flagellin FliC [K02406]
- G3M70_09705: flagellin FliC [K02406]
- G3M70_09710: flagellin FliC [K02406]
- G3M70_09715: flagellin FliC [K02406]
- fliD (G3M70_14720): flagellar hook-associated protein 2 [K02407]
- fliE (G3M70_17240): flagellar hook-basal body complex protein FliE [K02408]
- fliF (G3M70_11860): flagellar M-ring protein FliF [K02409]
- fliG (G3M70_11865): flagellar motor switch protein FliG [K02410]
- G3M70_11875: FliI/YscN family ATPase [K02412; EC 7.4.2.8]
- fliJ (G3M70_11880): flagellar protein FliJ [K02413]
- G3M70_04795: hypothetical protein [K02414]
- fliM (G3M70_12895): flagellar motor switch protein FliM [K02416]
- fliN (G3M70_12900): flagellar motor switch protein FliN [K02417]
- fliP (G3M70_12910): flagellar biosynthesis protein FliP [K02419]
- fliQ (G3M70_12915): flagellar biosynthesis protein FliQ [K02420]
- fliR (G3M70_12920): flagellar biosynthesis protein FliR [K02421]
- fliS (G3M70_14715): flagellar secretion chaperone FliS [K02422]
- rpoD (G3M70_02070): RNA polymerase sigma factor RpoD [K03086]
- rpoN (G3M70_17415): RNA polymerase sigma-54 factor [K03092]
